Mismatch repair - Cobetia amphilecti
KEGG pathway camh03430
Organism: Cobetia amphilecti (Prokaryotes > Bacteria > other Gammaproteobacteria > Cobetia)
Genes are placed on KEGG's reference pathway by orthology. The organism may not use every step.
Class: Genetic Information Processing > Replication and repair

DNA mismatch repair (MMR) is a highly conserved biological pathway that plays a key role in maintaining genomic stability. MMR corrects DNA mismatches generated during DNA replication, thereby preventing mutations from becoming permanent in dividing cells. MMR also suppresses homologous recombination and was recently shown to play a role in DNA damage signaling. Defects in MMR are associated with genome-wide instability, predisposition to certain types of cancer including HNPCC, resistance to certain chemotherapeutic agents, and abnormalities in meiosis and sterility in mammalian systems. The Escherichia coli MMR pathway has been extensively studied and is well characterized. In E. coli, the mismatch-activated MutS-MutL-ATP complex licenses MutH to incise the nearest unmethylated GATC sequence. UvrD and an exonuclease generate a gap. This gap is filled by pol III and DNA ligase. The GATC sites are then methylated by Dam. Several human MMR proteins have been identified based on their homology to E. coli MMR proteins. These include human homologs of MutS and MutL. Although E. coli MutS and MutL proteins are homodimers, human MutS and MutL homologs are heterodimers. The role of hemimethylated dGATC sites as a signal for strand discrimination is not conserved from E. coli to human. Human MMR is presumed to be nick-directed in vivo, and is thought to discriminate daughter and template strands using a strand-specific nick.

Genes:
  mutS (LCW13_15285): DNA mismatch repair protein MutS [K03555]
  mutL (LCW13_05445): DNA mismatch repair endonuclease MutL [K03572]
  LCW13_04625: ATP-dependent helicase [K03657; EC 5.6.2.4]
  uvrD (LCW13_17150): DNA helicase II [K03657; EC 5.6.2.4]
  sbcB (LCW13_15965): exodeoxyribonuclease I [K01141; EC 3.1.11.1]
  xseA (LCW13_02060): exodeoxyribonuclease VII large subunit [K03601; EC 3.1.11.6]
  xseB (LCW13_00235): exodeoxyribonuclease VII small subunit [K03602; EC 3.1.11.6]
  LCW13_15880: DHHA1 domain-containing protein [K07462; EC 3.1.-.-]
  ssb (LCW13_05835): single-stranded DNA-binding protein [K03111]
  ssb (LCW13_16455): single-stranded DNA-binding protein [K03111]
  dnaE (LCW13_15515): DNA polymerase III subunit alpha [K02337; EC 2.7.7.7]
  dnaN (LCW13_00010): DNA polymerase III subunit beta [K02338; EC 2.7.7.7]
  dnaX (LCW13_13790): DNA polymerase III subunit gamma/tau [K02343; EC 2.7.7.7]
  holA (LCW13_03090): DNA polymerase III subunit delta [K02340; EC 2.7.7.7]
  LCW13_04605: DNA polymerase III subunit delta' [K02341; EC 2.7.7.7]
  dnaQ (LCW13_08225): DNA polymerase III subunit epsilon [K02342; EC 2.7.7.7]
  LCW13_14635: 3'-5' exonuclease [K02342; EC 2.7.7.7]
  LCW13_01470: DNA polymerase III subunit chi [K02339; EC 2.7.7.7]
  ligA (LCW13_01970): NAD-dependent DNA ligase LigA [K01972; EC 6.5.1.2]
